Organism: Micromonospora endophytica. Proteins placed by automatic annotation (unreviewed entries).

Member: phosphate acyltransferase (EC 2.3.1.274). Genes: plsX (C1I93_28745, A0A2W2CAG2)
  a fatty acyl-[ACP] + phosphate = an acyl phosphate + holo-[ACP] [RHEA:42292]
Other members. Genes: C1I93_18950 (A0A2W2BZQ4), pgsA (C1I93_18565, A0A2W2DJL8)

Pathway: phospholipid metabolism (lipid metabolism) in Micromonospora endophytica.
